Protein translocation > nucleus > nucleocytoplasmic transport > nuclear pore complex (NPC) > nuclear basket > nucleoporin (NUP50)
Digitaria exilis, MapMan bin assignment (PLAZA 5.0)

Identifier: 23.5.1.1.5.1
Parent bin: Protein translocation > nucleus > nucleocytoplasmic transport > nuclear pore complex (NPC) > nuclear basket

Genes assigned to this bin (1):
- Dexi2B01G0003690
